One subsystem of AGORA2 Stenotrophomonas rhizophila PCA13, a genome-scale metabolic model of Stenotrophomonas rhizophila PCA13, version 2.01: 11 reactions and 10 genes.

reaction | equation | compartment | EC | gene rule | PMID
acyl-carrier protein synthase | apoprotein + CoA -> acyl carrier protein + H+ + adenosine 3,5-bismonophosphate(4-) | cytosol | 2.7.8.7 | - | -
2 dehydropantoate formaldehyde lyase 3 methyl 2 oxobutanoate forming | 2-Dehydropantoate <-> 3-methyl-2-oxobutanoate + formaldehyde | cytosol | - | g.245260.CDS.799 | -
3-methyl-2-oxobutanoate hydroxymethyltransferase | 3-methyl-2-oxobutanoate + H2O + 5,10-Methylenetetrahydrofolate -> 2-Dehydropantoate + 5,6,7,8-Tetrahydrofolate | cytosol | 2.1.2.11 | (g.245260.CDS.2796 or g.245260.CDS.1340) or g.245260.CDS.799 | -
2 dehydropantoate 2 reductase | 2-Dehydropantoate + H+ + NADPH <-> NADP+ + (R)-Pantoate | cytosol | 1.1.1.169 | g.245260.CDS.96 or g.245260.CDS.524 or g.245260.CDS.524 | -
pantothenate synthase | beta-alanine + ATP + (R)-Pantoate -> AMP + H+ + (R)-Pantothenate + Diphosphate | cytosol | 6.3.2.1 | g.245260.CDS.2908 | -
Pantothenate Kinase | ATP + (R)-Pantothenate -> D-4-Phosphopantothenate + ADP + H+ | cytosol | 2.7.1.33 | g.245260.CDS.3238 | -
Phosphopantothenate-Cysteine Ligase | D-4-Phosphopantothenate + ATP + L-cysteine -> N-((R)-4-Phosphopantothenoyl)-L-cysteine + AMP + H+ + Diphosphate | cytosol | 6.3.2.-, 6.3.2.5 | g.245260.CDS.3864 | -
Phosphopantothenoylcysteine Decarboxylase | N-((R)-4-Phosphopantothenoyl)-L-cysteine + H+ -> CO2 + Pantetheine 4-phosphate | cytosol | 4.1.1.36 | g.245260.CDS.3864 and g.245260.CDS.3864 | -
Phosphopantetheine Adenylyltransferase (Ec 2.7.7.3) | ATP + H+ + Pantetheine 4-phosphate -> Dephospho-CoA + Diphosphate | cytosol | - | g.245260.CDS.2902 | -
Dephospho Coenzyme A Kinase | ATP + Dephospho-CoA -> ADP + CoA + H+ | cytosol | 2.7.1.24 | g.245260.CDS.141 | -
(R)-4-Phosphopantothenate:L-Cysteine Ligase Ec:6.3.2.5 | D-4-Phosphopantothenate + CTP + L-cysteine -> N-((R)-4-Phosphopantothenoyl)-L-cysteine + CMP + H+ + Diphosphate | cytosol | 6.3.2.5 | g.245260.CDS.3864 | -

Subsystem: CoA synthesis